Pathway: Bacterial chemotaxis - Paraburkholderia tropica
KEGG pathway ptro02030
Organism: Paraburkholderia tropica (Prokaryotes > Bacteria > Betaproteobacteria > Paraburkholderia)
Projected from a reference pathway through KEGG orthologs, so not all of it need apply to this organism.
Only part of this genome's gene assignments is listed here.
Class: Cellular Processes > Cell motility

Chemotaxis is the process by which cells sense chemical gradients in their environment and then move towards more favorable conditions. In chemotaxis, events at the receptors control autophosphorylation of the CheA histidine kinase, and the phosphohistidine is the substrate for the response regulator CheY, which catalyzes the transfer of the phosphoryl group to a conserved aspartate. The resulting CheY-P can interact with the switch mechanism in the motor. This interaction causes a change in behavior, such as in direction or speed of rotation of flagella.

Interactions and regulation (reference wiring, genes placed by orthology):
  Key: -> activation, -| inhibition, => induced expression, =| repressed expression, --- binding, -+- dissociation, ..> indirect effect, -/- lost interaction, ... state change.
  cheA/G5S35_21305 [cheA] -> cheY group (cheY, G5S35_14125 [cheY], G5S35_21325 [cheY], G5S35_23175 [cheY]); G5S35_14095 [cheB]/G5S35_26410 [cheB]; G5S35_32260 [cheV] (phosphorylation)
  G5S35_14095 [cheB]/G5S35_26410 [cheB] -> G5S35_02620 [mcp] group (G5S35_02620 [mcp], G5S35_05185 [mcp], G5S35_06820 [mcp], G5S35_19405 [mcp], G5S35_19845 [mcp], G5S35_21805 [mcp], G5S35_25285 [mcp], G5S35_26525 [mcp], G5S35_29560 [mcp], G5S35_32680 [mcp], G5S35_34115 [mcp], G5S35_34795 [mcp], G5S35_35065 [mcp], G5S35_38205 [mcp], G5S35_07030 [tsr], G5S35_14110 [tsr], G5S35_16590 [tsr], G5S35_18235 [tsr], G5S35_21445 [tsr], G5S35_21660 [tsr], G5S35_30295 [tsr], G5S35_32900 [tsr], G5S35_33125 [tsr], G5S35_33865 [tsr], G5S35_34580 [tsr]); G5S35_21255 [aer] (demethylation, inhibition)
  G5S35_21255 [aer] -> the complex of G5S35_14115 [cheW]/G5S35_19830 [cheW] + cheA/G5S35_21305 [cheA]
  G5S35_02620 [mcp] group -> the complex of G5S35_14115 [cheW]/G5S35_19830 [cheW] + cheA/G5S35_21305 [cheA]
  cheY group ..> the complex of fliN + fliM + fliG
  the complex of fliN + fliM + fliG ..> the complex of motA + motB
  G5S35_19835 [cheD] -> G5S35_02620 [mcp] group; G5S35_21255 [aer]
  G5S35_14105 [cheR]/G5S35_19840 [cheR]/G5S35_26405 [cheR] -> G5S35_02620 [mcp] group; G5S35_21255 [aer] (methylation, inhibition)
  cheZ -| cheY group (dephosphorylation)
  fliN -| cheY group (dephosphorylation)
  D-Ribose -> G5S35_07000 [rbsB]/G5S35_25190 [rbsB]/G5S35_36450 [rbsB]
  Dipeptide -> G5S35_00820 [dppA]/G5S35_13810 [dppA]
  Serine -> G5S35_07030 [tsr] group (G5S35_07030 [tsr], G5S35_14110 [tsr], G5S35_16590 [tsr], G5S35_18235 [tsr], G5S35_21445 [tsr], G5S35_21660 [tsr], G5S35_30295 [tsr], G5S35_32900 [tsr], G5S35_33125 [tsr], G5S35_33865 [tsr], G5S35_34580 [tsr])
  G5S35_07030 [tsr] group -> the complex of G5S35_14115 [cheW]/G5S35_19830 [cheW] + cheA/G5S35_21305 [cheA]

Genes:
  G5S35_14105: chemotaxis protein CheR [K00575; EC 2.1.1.80]
  G5S35_19840: protein-glutamate O-methyltransferase CheR [K00575; EC 2.1.1.80]
  G5S35_26405: protein-glutamate O-methyltransferase CheR [K00575; EC 2.1.1.80]
  fliG (G5S35_13905): flagellar motor switch protein FliG [K02410]
  fliM (G5S35_13935): flagellar motor switch protein FliM [K02416]
  fliN (G5S35_13940): flagellar motor switch protein FliN [K02417]
  motA (G5S35_14135): flagellar motor stator protein MotA [K02556]
  motA (G5S35_34450): flagellar motor stator protein MotA [K02556]
  motB (G5S35_14130): chemotaxis protein MotB [K02557]
  motB (G5S35_34445): chemotaxis protein MotB [K02557]
  G5S35_02620: HAMP domain-containing protein [K03406]
  G5S35_05185: methyl-accepting chemotaxis protein [K03406]
  G5S35_06820: methyl-accepting chemotaxis protein [K03406]
  G5S35_19405: hypothetical protein [K03406]
  G5S35_19845: PAS domain S-box protein [K03406]
  G5S35_21805: methyl-accepting chemotaxis protein [K03406]
  G5S35_25285: methyl-accepting chemotaxis protein [K03406]
  G5S35_26525: methyl-accepting chemotaxis protein [K03406]
  G5S35_29560: HAMP domain-containing protein [K03406]
  G5S35_32680: chemotaxis protein [K03406]
  G5S35_34115: hypothetical protein [K03406]
  G5S35_34795: HAMP domain-containing protein [K03406]
  G5S35_35065: chemotaxis protein [K03406]
  G5S35_38205: methyl-accepting chemotaxis protein [K03406]
  cheA (G5S35_14120): chemotaxis protein CheA [K03407; EC 2.7.13.3]
  G5S35_21305: HAMP domain-containing protein [K03407; EC 2.7.13.3]
  G5S35_14115: chemotaxis protein CheW [K03408]
  G5S35_19830: hypothetical protein [K03408]
  G5S35_19835: chemotaxis protein CheD [K03411; EC 3.5.1.44]
  G5S35_14095: chemotaxis response regulator protein-glutamate methylesterase [K03412; EC 3.1.1.61, 3.5.1.44]
  G5S35_26410: chemotaxis protein CheB [K03412; EC 3.1.1.61, 3.5.1.44]
  cheY (G5S35_14090): chemotaxis protein CheY [K03413]
  G5S35_14125: response regulator [K03413]
  G5S35_21325: response regulator [K03413]
  G5S35_23175: response regulator [K03413]
  cheZ (G5S35_14085): chemotaxis protein CheZ [K03414]
  G5S35_32260: chemotaxis protein CheV [K03415]
  G5S35_21255: PAS domain-containing protein [K03776]
  G5S35_07030: HAMP domain-containing protein [K05874]
  G5S35_14110: HAMP domain-containing protein [K05874]
  G5S35_16590: HAMP domain-containing protein [K05874]
  G5S35_18235: HAMP domain-containing protein [K05874]
  G5S35_21445: HAMP domain-containing protein [K05874]
  G5S35_21660: HAMP domain-containing protein [K05874]
  G5S35_30295: HAMP domain-containing protein [K05874]
  G5S35_32900: HAMP domain-containing protein [K05874]
  G5S35_33125: HAMP domain-containing protein [K05874]
  G5S35_33865: HAMP domain-containing protein [K05874]
  G5S35_34580: HAMP domain-containing protein [K05874]
  G5S35_07000: sugar ABC transporter substrate-binding protein [K10439]
  G5S35_25190: sugar ABC transporter substrate-binding protein [K10439]
  G5S35_36450: ABC transporter substrate-binding protein [K10439]
  G5S35_00820: ABC transporter substrate-binding protein [K12368]
  G5S35_13810: ABC transporter substrate-binding protein [K12368]
